Clusters of the STRING functional association network
Organism: Daphnia magna

Neurotransmitter-gated ion-channel: APZ42_023914, APZ42_023916, APZ42_011223, APZ42_033991, APZ42_002838, APZ42_011225, APZ42_031737, APZ42_014951, APZ42_012520, APZ42_011227, APZ42_032791, APZ42_032909, APZ42_031734, APZ42_031742, APZ42_023919, APZ42_021017, APZ42_018112
Neurotransmitter-gated ion-channel: APZ42_023914, APZ42_023916, APZ42_011223, APZ42_002838, APZ42_011225, APZ42_031737, APZ42_012520, APZ42_011227, APZ42_031742, APZ42_018112
Nicotinic acetylcholine receptor: APZ42_011223, APZ42_002838, APZ42_011225, APZ42_012520, APZ42_011227
MULE transposase domain, and Cdc73/Paf1 complex: APZ42_029418, APZ42_004910, APZ42_025533, APZ42_009825, APZ42_033605
GABA receptor activity: APZ42_033991, APZ42_014951, APZ42_032791, APZ42_032909, APZ42_021017
Mixed, incl. O-glycosylation of TSR domain-containing proteins, and Collagen-activated signaling pathway: APZ42_029112, APZ42_031730, APZ42_011972, APZ42_033984, APZ42_024496, APZ42_015985, APZ42_018613, APZ42_012003, APZ42_022392, APZ42_011584, APZ42_027034, APZ42_021501, APZ42_015862, APZ42_015857, APZ42_015950, APZ42_015687, APZ42_015553, APZ42_015093, APZ42_015423, APZ42_014176, APZ42_013674, APZ42_012243, APZ42_004848, APZ42_002627, APZ42_001483, APZ42_034173, APZ42_032432, APZ42_032149, APZ42_032078, APZ42_031875, APZ42_031023, APZ42_030847, APZ42_030840, APZ42_028162, APZ42_027182, APZ42_027330, APZ42_026368, APZ42_026366, APZ42_025901, APZ42_024078, APZ42_023354, APZ42_023086, APZ42_022184, APZ42_021104, APZ42_020880, APZ42_020606, APZ42_019193, APZ42_019022, APZ42_018391, APZ42_017994, APZ42_017492, APZ42_016907, APZ42_016553
O-glycosylation of TSR domain-containing proteins, and Collagen-activated signaling pathway: APZ42_029112, APZ42_033984, APZ42_015985, APZ42_012003, APZ42_011584, APZ42_021501, APZ42_015862, APZ42_015857, APZ42_015950, APZ42_015687, APZ42_015553, APZ42_004848, APZ42_002627, APZ42_001483, APZ42_034173, APZ42_032149, APZ42_032078, APZ42_031875, APZ42_031023, APZ42_030847, APZ42_030840, APZ42_028162, APZ42_027182, APZ42_026368, APZ42_025901, APZ42_024078, APZ42_023354, APZ42_023086, APZ42_022184, APZ42_021104, APZ42_019022, APZ42_017994, APZ42_017492, APZ42_016907, APZ42_016553
O-glycosylation of TSR domain-containing proteins, and Collagen-activated signaling pathway: APZ42_029112, APZ42_033984, APZ42_015985, APZ42_012003, APZ42_011584, APZ42_015862, APZ42_015857, APZ42_015687, APZ42_015553, APZ42_004848, APZ42_002627, APZ42_034173, APZ42_032149, APZ42_032078, APZ42_031875, APZ42_031023, APZ42_030847, APZ42_030840, APZ42_026368, APZ42_024078, APZ42_023354, APZ42_023086, APZ42_022184, APZ42_019022, APZ42_017492, APZ42_016907, APZ42_016553
O-glycosylation of TSR domain-containing proteins, and L-arginine transmembrane transporter activity: APZ42_029112, APZ42_033984, APZ42_015985, APZ42_012003, APZ42_011584, APZ42_015862, APZ42_015857, APZ42_015687, APZ42_004848, APZ42_002627, APZ42_032149, APZ42_032078, APZ42_031875, APZ42_031023, APZ42_030847, APZ42_030840, APZ42_024078, APZ42_023354, APZ42_019022, APZ42_016907, APZ42_016553
O-glycosylation of TSR domain-containing proteins: APZ42_033984, APZ42_012003, APZ42_011584, APZ42_015862, APZ42_015857, APZ42_015687, APZ42_002627, APZ42_032149, APZ42_031875, APZ42_031023, APZ42_030847, APZ42_030840, APZ42_024078, APZ42_019022, APZ42_016907
O-glycosylation of TSR domain-containing proteins: APZ42_033984, APZ42_015862, APZ42_015857, APZ42_002627, APZ42_032149, APZ42_031875, APZ42_030847, APZ42_030840, APZ42_019022, APZ42_016907
O-glycosylation of TSR domain-containing proteins: APZ42_033984, APZ42_015857, APZ42_032149, APZ42_031875, APZ42_019022
Mixed, incl. Vitelline membrane outer layer protein I (VOMI), and Neuron migration: APZ42_019239, APZ42_028296, APZ42_014812, APZ42_004548, APZ42_026136, APZ42_017135
Collagen-activated signaling pathway: APZ42_015553, APZ42_034173, APZ42_026368, APZ42_023086, APZ42_022184, APZ42_017492
Central nervous system formation, and EF-hand domain pair: APZ42_021501, APZ42_015950, APZ42_028162, APZ42_021104, APZ42_017994
Mixed, incl. DM13 domain, and AMOP domain: APZ42_031730, APZ42_011972, APZ42_024496, APZ42_018613, APZ42_027034, APZ42_015423, APZ42_014176, APZ42_013674, APZ42_012243, APZ42_027330, APZ42_026366, APZ42_020606, APZ42_019193, APZ42_018391
Mixed, incl. AMOP domain, and Thyrotropin-releasing hormone receptor: APZ42_027034, APZ42_015423, APZ42_014176, APZ42_013674, APZ42_026366, APZ42_019193
Mixed, incl. DM13 domain, and ADAMTS/ADAMTS-like: APZ42_011972, APZ42_024496, APZ42_012243, APZ42_027330, APZ42_020606, APZ42_018391
Mixed, incl. BLOC complex, and Sodium/solute symporter superfamily: APZ42_016003, APZ42_029214, EOG090X0N2I, APZ42_025167, EOG090X0J9J, APZ42_014666, APZ42_013910, APZ42_013742, APZ42_013408, APZ42_034452, APZ42_025715, APZ42_021870, APZ42_019956, APZ42_019532, APZ42_016320
BLOC complex, and BORC complex: APZ42_029214, APZ42_025167, EOG090X0J9J, APZ42_013910, APZ42_013408, APZ42_025715, APZ42_021870, APZ42_019956, APZ42_019532, APZ42_016320
BLOC complex: APZ42_025167, EOG090X0J9J, APZ42_019956, APZ42_019532, APZ42_016320
Mostly uncharacterized, incl. Ciliary base, and GPCR-chaperone: APZ42_011138, APZ42_020763, APZ42_019852, APZ42_022010, APZ42_031344, APZ42_029169, APZ42_018958, APZ42_014859, APZ42_015387, APZ42_013756, APZ42_034459, APZ42_032692, APZ42_025693, APZ42_025348, APZ42_023044, APZ42_016752
Mixed, incl. Occurring C-terminal to leucine-rich repeats, and Ciliary base: APZ42_011138, APZ42_022010, APZ42_031344, APZ42_029169, APZ42_014859, APZ42_016752
Mixed, incl. Magnesium-dependent protein serine/threonine phosphatase complex, and FAR/SIN/STRIPAK complex: APZ42_014767, EOG090X0BA8, APZ42_016110, APZ42_017137, APZ42_026892, APZ42_019333, APZ42_015145, APZ42_015149, APZ42_019724, APZ42_033837, APZ42_032827, APZ42_021139, APZ42_022864, EOG090X01QS, APZ42_015555, APZ42_001694, APZ42_017921, APZ42_030042, APZ42_021801, EOG090X04PU, APZ42_014728, APZ42_013445, APZ42_012155, APZ42_011937, APZ42_011559, APZ42_011762, APZ42_000003, APZ42_031866, APZ42_030177, APZ42_029617, APZ42_028624, APZ42_028751, APZ42_027036, APZ42_026033, APZ42_022941, APZ42_022879, APZ42_022231, APZ42_021008, APZ42_018040, APZ42_017263
Magnesium-dependent protein serine/threonine phosphatase complex, and Cyclin A/B1/B2 associated events during G2/M transition: APZ42_014767, APZ42_016110, APZ42_017137, APZ42_019333, APZ42_015149, APZ42_019724, APZ42_033837, APZ42_032827, APZ42_021139, APZ42_022864, EOG090X01QS, APZ42_017921, APZ42_030042, APZ42_021801, EOG090X04PU, APZ42_013445, APZ42_011937, APZ42_011559, APZ42_011762, APZ42_000003, APZ42_031866, APZ42_029617, APZ42_028624, APZ42_028751, APZ42_027036, APZ42_026033, APZ42_022941, APZ42_022879, APZ42_018040, APZ42_017263
Mixed, incl. Sperm capacitation, and Cap mRNA methylation: APZ42_018958, APZ42_013756, APZ42_034459, APZ42_025693, APZ42_025348
Sulfation, and Alpha-N-acetylglucosaminidase: APZ42_011301, APZ42_011767, APZ42_021181, APZ42_028139, APZ42_017460, APZ42_014546, APZ42_013371, APZ42_033549, APZ42_032311, APZ42_031923, APZ42_031915, APZ42_023833, APZ42_021178, APZ42_018285, APZ42_018083, APZ42_017193, APZ42_017188, APZ42_017211, APZ42_017210, APZ42_016950, APZ42_016406
Sulfation, and Alpha-N-acetylglucosaminidase: APZ42_011301, APZ42_011767, APZ42_021181, APZ42_028139, APZ42_014546, APZ42_032311, APZ42_031923, APZ42_031915, APZ42_023833, APZ42_021178, APZ42_018285, APZ42_018083, APZ42_017211, APZ42_017210, APZ42_016950, APZ42_016406
HS-GAG degradation, and Sulfation: APZ42_011301, APZ42_028139, APZ42_014546, APZ42_031923, APZ42_031915, APZ42_023833, APZ42_018285, APZ42_017210, APZ42_016950, APZ42_016406
Alpha-N-acetylglucosaminidase, and Glycosaminoglycan catabolic process: APZ42_011301, APZ42_031923, APZ42_031915, APZ42_023833, APZ42_018285
Magnesium-dependent protein serine/threonine phosphatase complex, and E2F mediated regulation of DNA replication: APZ42_014767, APZ42_017137, APZ42_015149, APZ42_019724, APZ42_033837, APZ42_032827, APZ42_021139, APZ42_022864, EOG090X01QS, APZ42_017921, APZ42_030042, APZ42_021801, EOG090X04PU, APZ42_011559, APZ42_011762, APZ42_000003, APZ42_031866, APZ42_028624, APZ42_028751, APZ42_026033, APZ42_022941, APZ42_022879, APZ42_018040, APZ42_017263
Magnesium-dependent protein serine/threonine phosphatase complex, and Cyclin A/B1/B2 associated events during G2/M transition: APZ42_014767, APZ42_017137, APZ42_015149, APZ42_019724, APZ42_033837, APZ42_032827, APZ42_021139, APZ42_022864, EOG090X01QS, APZ42_017921, APZ42_030042, EOG090X04PU, APZ42_011762, APZ42_031866, APZ42_028624, APZ42_026033, APZ42_022941, APZ42_022879, APZ42_018040
Mucin type O-glycan biosynthesis, and Glycosyl transferase, family 31: APZ42_020081, APZ42_022796, APZ42_029900, APZ42_028641, APZ42_029516, APZ42_015683, APZ42_030993, APZ42_015951, APZ42_021200, APZ42_017158, APZ42_026047, APZ42_013797, APZ42_017225, APZ42_023464, APZ42_015854, APZ42_028527, APZ42_000198, APZ42_010572, APZ42_008295, APZ42_029212, APZ42_031645, APZ42_015948, APZ42_014061, APZ42_008444, APZ42_007790, APZ42_002677, APZ42_001627, APZ42_000934, APZ42_033065, APZ42_029359, APZ42_029213, APZ42_028793, APZ42_028533, APZ42_027720, APZ42_026124, APZ42_022816, APZ42_022807, APZ42_019819, APZ42_020060, APZ42_020125, APZ42_019492, APZ42_017163, APZ42_017409, APZ42_017391, APZ42_017411, APZ42_016543
Mucin type O-glycan biosynthesis, and Glycosyl transferase, family 31: APZ42_020081, APZ42_022796, APZ42_029900, APZ42_028641, APZ42_029516, APZ42_015683, APZ42_030993, APZ42_015951, APZ42_021200, APZ42_026047, APZ42_013797, APZ42_017225, APZ42_023464, APZ42_015854, APZ42_000198, APZ42_010572, APZ42_008295, APZ42_029212, APZ42_031645, APZ42_015948, APZ42_014061, APZ42_008444, APZ42_007790, APZ42_002677, APZ42_000934, APZ42_029359, APZ42_029213, APZ42_028793, APZ42_028533, APZ42_027720, APZ42_026124, APZ42_022816, APZ42_022807, APZ42_019819, APZ42_020060, APZ42_020125, APZ42_019492, APZ42_017163, APZ42_017409, APZ42_017391, APZ42_016543
Mucin type O-glycan biosynthesis, and Glycosyl transferase, family 31: APZ42_022796, APZ42_029900, APZ42_028641, APZ42_029516, APZ42_030993, APZ42_015951, APZ42_021200, APZ42_026047, APZ42_013797, APZ42_017225, APZ42_023464, APZ42_015854, APZ42_000198, APZ42_010572, APZ42_008295, APZ42_029212, APZ42_031645, APZ42_015948, APZ42_014061, APZ42_008444, APZ42_007790, APZ42_002677, APZ42_000934, APZ42_029213, APZ42_028793, APZ42_027720, APZ42_026124, APZ42_022816, APZ42_022807, APZ42_019819, APZ42_020060, APZ42_019492, APZ42_017163, APZ42_017409, APZ42_017391, APZ42_016543
Mucin type O-glycan biosynthesis, and Glycosyl transferase, family 31: APZ42_022796, APZ42_029900, APZ42_028641, APZ42_030993, APZ42_021200, APZ42_026047, APZ42_013797, APZ42_015854, APZ42_029212, APZ42_031645, APZ42_014061, APZ42_007790, APZ42_029213, APZ42_028793, APZ42_027720, APZ42_026124, APZ42_022816, APZ42_019819, APZ42_020060, APZ42_019492, APZ42_017163, APZ42_017409, APZ42_016543
N-acetylgalactosaminyltransferase, and O-glycan processing, core 1: APZ42_029900, APZ42_028641, APZ42_030993, APZ42_021200, APZ42_026047, APZ42_013797, APZ42_029212, APZ42_014061, APZ42_007790, APZ42_029213, APZ42_028793, APZ42_027720, APZ42_022816, APZ42_020060, APZ42_019492, APZ42_017163, APZ42_017409, APZ42_016543
N-acetylgalactosaminyltransferase, and Fringe-like: APZ42_028641, APZ42_030993, APZ42_026047, APZ42_013797, APZ42_029212, APZ42_014061, APZ42_028793, APZ42_027720, APZ42_017163, APZ42_016543
Glycosyl transferase family 2, and Fringe-like: APZ42_026047, APZ42_013797, APZ42_014061, APZ42_028793, APZ42_027720
CTLA4 inhibitory signaling, and Serine esterase: APZ42_014767, APZ42_015149, APZ42_019724, APZ42_033837, APZ42_032827, APZ42_021139, APZ42_030042, EOG090X04PU, APZ42_011762, APZ42_031866
